MapMan bin: Solute transport > carrier-mediated transport > MOP superfamily > MATE family > metabolite transporter (EDS5)
Species: Populus trichocarpa
Database: MapMan bin assignment (PLAZA 5.0)
Identifier: 24.2.4.1.2
Parent bin: Solute transport > carrier-mediated transport > MOP superfamily > MATE family

Genes assigned to this bin (2):
- LOC7456343 (protein DETOXIFICATION 46, chloroplastic)
- LOC7494456 (protein DETOXIFICATION 46, chloroplastic)
